cycloartenol biosynthesis

Organism: Oryza glaberrima
Source: OglaberrimaCyc enzyme list, placed on PMN pathways by enzyme name (computationally predicted pathway/genome database)

Identifier: PWY-8028
Pathway class: Sterol Biosynthesis; Triterpenoid Biosynthesis
Linked pathways: cycloartenol -> ergosterol biosynthesis II; (3S)-2,3-epoxy-2,3-dihydrosqualene -> epoxysqualene biosynthesis
Evidence in the reference record: experimental
References: PMID 18154734

Summary (from the reference record of this pathway):
Oxidosqualene cyclases (OSCs) are among the most conserved sterol bosynthetic enzymes at the sequence level, and homologues have been detected in all species capable of sterol synthesis. There are two main types of sterols-producing OSCs based on the end product of the cyclization: EC 5.4.99.7, lanosterol synthase, which is found in animals, fungi, choanozoa, trypanosomatids, dinoflagellates, and some bacteria such as Methylococcus capsulatus; and EC 5.4.99.8, cycloartenol synthase, which is found in higher plants, red and green algae, amoebozoa, diatoms, euglenids, heterolobosea and some bacteria such as Stigmatella aurantiaca (see cycloartenol biosynthesis) [PMID 12519197, 24596261]. A rare third type is EC 5.4.99.47, parkeol synthase [PMID 21526825]. The reaction catalyzed by OSCs is remarkably complex [PMID 16754609]. The key steps in the cyclization include: 1. Positioning of squalene 2,3-epoxide in a prefolded configuration within the active site. 2. Protonation of the epoxide group by a catalytic acid. 3. Ring formation, during which cation intermediates are stabilized by cation–π interactions with aromatic residues of the active site, followed by migration of the cation out to C20. 4. Skeletal rearrangement via hydride- and methyl-shifts (largely spontaneous) as the proton migrates back to a region of high π-electron density around the B/C rings. 5. Deprotonation by basic residues to quench the final protosteryl cation; the position of the deprotonation determines the OSC product (lanosterol versus cycloartenol). It has been proposed that the ancestral sterol biosynthesis pathway produced cycloartenol as a final product, and that the evolution of the pathway beyond cycloartenol took place only as a result of the rising concentrations of oxygen in the atmosphere following the onset of photosynthesis [PMID 9383366].

Steps:
1. (3S)-2,3-epoxy-2,3-dihydrosqualene => cycloartenol (EC 5.4.99.8; CYCLOARTENOL-SYNTHASE-RXN)
   enzyme: cycloartenol synthase, encoded by ORGLA08G0056300, ORGLA02G0030700, ORGLA02G0030900

Genes (3): ORGLA08G0056300, ORGLA02G0030700, ORGLA02G0030900
